Organism: Chlamydomonas reinhardtii
Source: MapMan bin assignment (MapMan 3, JGI v5.5)

Postranslational modification (7):
- CHLRE_13g570250v5 (uncharacterized protein)
- CHLRE_06g251050v5 (uncharacterized protein)
- CHLRE_10g457500v5 (uncharacterized protein)
- CHLRE_12g485600v5 (uncharacterized protein)
- CHLRE_04g211600v5 (uncharacterized protein)
- CHLRE_02g076000v5 (uncharacterized protein)
- CHLRE_17g707800v5 (uncharacterized protein)

Postranslational (1):
CHLRE_01g037100v5

MapMan bin: signalling > in sugar and nutrient physiology;protein
Parent bin: signalling
Child terms with annotated genes: signalling > in sugar and nutrient physiology;protein > postranslational modification (7); signalling > in sugar and nutrient physiology;protein > postranslational modification;protein (1)
